Nucleotide excision repair - Bacillus aquiflavi
KEGG pathway baqu03420
Organism: Bacillus aquiflavi (Prokaryotes > Bacteria > Bacilli > Bacillus)
Projected from a reference pathway through KEGG orthologs, so not all of it need apply to this organism.
Only part of this genome's gene assignments is listed here.
Class: Genetic Information Processing > Replication and repair

[Genes]
ligA (K6959_01110): NAD-dependent DNA ligase LigA [K01972; EC 6.5.1.2]
polA (K6959_12685): DNA polymerase I [K02335; EC 2.7.7.7]
uvrB (K6959_14645): excinuclease ABC subunit B [K03702]
uvrC (K6959_12475): excinuclease ABC subunit C [K03703]
mfd (K6959_17050): transcription-repair coupling factor [K03723; EC 5.6.2.4]
